A KEGG organism pathway
Organism: Halorubrum sp. PV6 (Prokaryotes > Archaea > Methanobacteriota > Halorubrum)
Projected from a reference pathway through KEGG orthologs, so not all of it need apply to this organism.

## Reaction sequence 1 (genes listed for only part of it)
(1) Acetyl-CoA <=> Acetoacetyl-CoA. 2 Acetyl-CoA <=> CoA + Acetoacetyl-CoA (R00238, EC 2.3.1.9). Catalysed by acetyl-CoA C-acetyltransferase: DOS48_03000, DOS48_09940, DOS48_05630, DOS48_13905.
(2) Acetoacetyl-CoA + Acetyl-CoA => (S)-3-Hydroxy-3-methylglutaryl-CoA. (S)-3-Hydroxy-3-methylglutaryl-CoA + CoA <=> Acetyl-CoA + H2O + Acetoacetyl-CoA (R01978, EC 2.3.3.10). Catalysed by hydroxymethylglutaryl-CoA synthase: DOS48_11690, DOS48_13900.
(3) (S)-3-Hydroxy-3-methylglutaryl-CoA => (R)-Mevalonate. (R)-Mevalonate + CoA + 2 NADP+ <=> (S)-3-Hydroxy-3-methylglutaryl-CoA + 2 NADPH + 2 H+ (R02082, EC 1.1.1.34). Catalysed by hydroxymethylglutaryl-CoA reductase (NADPH): hmgA (DOS48_10695).
(4) (R)-Mevalonate => (R)-5-Phosphomevalonate. ATP + (R)-Mevalonate <=> ADP + (R)-5-Phosphomevalonate (R02245, EC 2.7.1.36). Catalysed by mevalonate kinase: mvk (DOS48_08830).
(5) (R)-5-Phosphomevalonate => trans-Anhydromevalonate 5-phosphate. Reaction R12894. No gene is listed for this step.
(6) trans-Anhydromevalonate 5-phosphate => Isopentenyl phosphate. Reaction R12895. No gene is listed for this step.
  Alternative to steps 5-6: (R)-5-Phosphomevalonate => Isopentenyl phosphate. (R)-5-Phosphomevalonate + ATP <=> Isopentenyl phosphate + ADP + Orthophosphate + CO2 (R10561, EC 4.1.1.99). Catalysed by phosphomevalonate decarboxylase: DOS48_06945.
(7) From the product of step 3: (R)-Mevalonate => (R)-Mevalonate 3-phosphate. Reaction R10779. No gene is listed for this step.
(8) (R)-Mevalonate 3-phosphate => (R)-Mevalonate 3,5-bisphosphate. Reaction R10780. No gene is listed for this step.
(9) (R)-Mevalonate 3,5-bisphosphate => Isopentenyl phosphate. Reaction R10781. No gene is listed for this step.
(10) Isopentenyl phosphate => Isopentenyl diphosphate. ATP + Isopentenyl phosphate <=> ADP + Isopentenyl diphosphate (R10093, EC 2.7.4.26). Catalysed by isopentenyl phosphate kinase: DOS48_08835.
(11) Isopentenyl diphosphate <=> Dimethylallyl diphosphate (R01123, EC 5.3.3.2). Catalysed by isopentenyl-diphosphate Delta-isomerase: DOS48_09465.

## Reaction sequence 2
(1) Dimethylallyl diphosphate + Isopentenyl diphosphate => Geranyl diphosphate. Dimethylallyl diphosphate + Isopentenyl diphosphate <=> Diphosphate + Geranyl diphosphate (R01658, EC 2.5.1.1). Catalysed by geranylgeranyl diphosphate synthase, type I: DOS48_09695, DOS48_01170.
(2) Geranyl diphosphate + Isopentenyl diphosphate => trans,trans-Farnesyl diphosphate. Geranyl diphosphate + Isopentenyl diphosphate <=> Diphosphate + trans,trans-Farnesyl diphosphate (R02003, EC 2.5.1.10). Catalysed by geranylgeranyl diphosphate synthase, type I: DOS48_09695, DOS48_01170.
(3) trans,trans-Farnesyl diphosphate + Isopentenyl diphosphate => Geranylgeranyl diphosphate. trans,trans-Farnesyl diphosphate + Isopentenyl diphosphate <=> Diphosphate + Geranylgeranyl diphosphate (R02061, EC 2.5.1.29). Catalysed by geranylgeranyl diphosphate synthase, type I: DOS48_09695, DOS48_01170.

## Further reactions
  trans,trans-Farnesyl diphosphate => di-trans,poly-cis-Undecaprenyl diphosphate. trans,trans-Farnesyl diphosphate + 8 Isopentenyl diphosphate <=> di-trans,poly-cis-Undecaprenyl diphosphate + 8 Diphosphate (R06447, EC 2.5.1.31). Catalysed by undecaprenyl diphosphate synthase: DOS48_07695.
  Geranylgeranyl diphosphate => tritrans,heptacis-Undecaprenyl diphosphate. Geranylgeranyl diphosphate + 7 Isopentenyl diphosphate <=> 7 Diphosphate + tritrans,heptacis-Undecaprenyl diphosphate (R09730, EC 2.5.1.89). Catalysed by tritrans,polycis-undecaprenyl-diphosphate synthase [geranylgeranyl-diphosphate specific]: uppS (DOS48_09765).

## Compounds on the reference map, across all species
Pyruvate; Acetyl-CoA; D-Glyceraldehyde 3-phosphate; Isopentenyl diphosphate; Dimethylallyl diphosphate; Acetoacetyl-CoA; Geranyl diphosphate; Geranylgeranyl diphosphate; (S)-3-Hydroxy-3-methylglutaryl-CoA; (R)-Mevalonate; trans,trans-Farnesyl diphosphate; (R)-5-Phosphomevalonate; (2E,6E)-Farnesol; (R)-5-Diphosphomevalonate; all-trans-Hexaprenyl diphosphate; cis-1,4-Polyisoprene; 2-trans,6-trans-Farnesal; all-trans-Nonaprenyl diphosphate; all-trans-Octaprenyl diphosphate; all-trans-Heptaprenyl diphosphate; Protein C-terminal S-farnesyl-L-cysteine; di-trans,poly-cis-Undecaprenyl diphosphate; Protein C-terminal S-farnesyl-L-cysteine methyl ester; Phytyl diphosphate; ditrans,polycis-Polyprenyl diphosphate; Polyprenol; 2-C-Methyl-D-erythritol 4-phosphate; 4-(Cytidine 5'-diphospho)-2-C-methyl-D-erythritol; 2-Phospho-4-(cytidine 5'-diphospho)-2-C-methyl-D-erythritol; 1-Deoxy-D-xylulose 5-phosphate; 2-C-Methyl-D-erythritol 2,4-cyclodiphosphate; 1-Hydroxy-2-methyl-2-butenyl 4-diphosphate; Isoprene; 2-cis,6-trans-Farnesyl diphosphate; all-trans-Decaprenyl diphosphate; trans,octacis-Decaprenyl diphosphate; Farnesylcysteine; 2-cis,6-cis-Farnesyl diphosphate; tritrans,heptacis-Undecaprenyl diphosphate; trans,polycis-Polyprenyl diphosphate; S-Farnesyl protein; trans,trans-Farnesyl phosphate; Isopentenyl phosphate; (R)-Mevalonate 3-phosphate; (R)-Mevalonate 3,5-bisphosphate; trans-Anhydromevalonate 5-phosphate

This pathway is Terpenoid backbone biosynthesis - Halorubrum sp. PV6.
KEGG pathway halp00900
Class: Metabolism > Metabolism of terpenoids and polyketides

Terpenoids, also known as isoprenoids, are a large class of natural products consisting of isoprene (C5) units. There are two biosynthetic pathways, the mevalonate pathway and the non-mevalonate pathway or the MEP/DOXP pathway, for the terpenoid building blocks: isopentenyl diphosphate (IPP) and dimethylallyl diphosphate (DMAPP). The action of prenyltransferases then generates higher-order building blocks: geranyl diphosphate (GPP), farsenyl diphosphate (FPP), and geranylgeranyl diphosphate (GGPP), which are the precursors of monoterpenoids (C10), sesquiterpenoids (C15), and diterpenoids (C20), respectively. Condensation of these building blocks gives rise to the precursors of sterols (C30) and carotenoids (C40). The MEP/DOXP pathway is absent in higher animals and fungi, but in green plants the MEP/DOXP and mevalonate pathways co-exist in separate cellular compartments. The MEP/DOXP pathway, operating in the plastids, is responsible for the formation of essential oil monoterpenes and linalyl acetate, some sesquiterpenes, diterpenes, and carotenoids and phytol. The mevalonate pathway, operating in the cytosol, gives rise to triterpenes, sterols, and most sesquiterpenes.

## Modules complete in this genome
  C10-C20 isoprenoid biosynthesis, bacteria (M00364)
  C10-C20 isoprenoid biosynthesis, archaea (M00365)
  C5 isoprenoid biosynthesis, mevalonate pathway, archaea (M00849)

## Related pathways
  Glycolysis / Gluconeogenesis; Steroid biosynthesis; Ubiquinone and other terpenoid-quinone biosynthesis; Cysteine and methionine metabolism; Carotenoid biosynthesis; Sesquiterpenoid and triterpenoid biosynthesis
